931568 targets
Arabidopsis lyrata, PlantRegMap

Method: promoter scan with the factor's binding motif, no further support

Genes with the motif in their promoter (208):
493790, 915666, 887864, 906232, 894641, 921093, 927927, 944616, 923040, 891709, 342410, 927965, 934882, 887610, 478702, 903959, 911962, 480115, 927006, 490602, 933612, 947710, 929994, 476988, 936985,
481086, 331046, 952354, 931023, 476599, 357347, 491794, 949877, 945082, 493725, 480117, 938652, 488214, 891735, 480940, 933501, 492521, 358717, 311587, 937028, 333172, 326016, 935736, 929450, 927520,
473428, 923016, 477351, 900218, 947579, 479579, 933018, 491367, 929580, 939824, 887953, 916259, 936587, 899660, 900219, 916526, 493633, 473386, 330947, 887595, 946710, 493361, 472603, 943821, 942039,
915525, 496032, 492791, 471236, 890398, 482422, 493277, 482098, 350885, 901220, 902217, 949048, 470484, 888825, 481396, 931606, 924005, 934557, 314186, 489997, 898781, 486762, 477093, 930830, 899674,
900138, 943209, 483552, 472363, 352250, 897428, 312603, 942470, 947836, 477790, 942469, 353523, 473229, 948998, 490559, 488470, 493768, 943696, 895581, 949114, 901742, 915124, 471483, 943568, 491368,
933088, 911175, 927517, 916419, 495535, 312456, 947358, 481537, 481506, 915279, 925686, 937305, 470069, 949383, 948744, 471212, 947538, 482403, 496879, 488199, 937685, 919933, 926970, 932660, 914939,
324535, 487268, 919411, 493991, 921094, 938293, 940372, 915611, 930161, 935565, 928085, 473949, 359045, 901563, 484498, 486060, 934560, 890299, 480328, 941028, 936658, 916959, 947874, 492622, 934561,
477768, 349401, 932614, 480545, 902899, 897722, 918162, 949441, 951881, 477329, 942629, 939348, 937695, 929548, 932763, 894843, 347316, 479081, 940212, 901740, 900320, 486864, 493354, 471741, 913428,
917094, 341389, 493434, 933611, 480978, 891082, 347406, 921003
